Citrate cycle (TCA cycle) in Sutterella megalosphaeroides
Subsystem of 2259134.3 (emmamglass/ProbioticsAndWomensHealth), a genome-scale metabolic model of Sutterella megalosphaeroides. It holds 4 reactions and 48 genes.
The model file names no subsystems; reactions are grouped by the subsystem or pathway that their identifiers have in BiGG, VMH, KEGG or MetaCyc, so a group may be only a fragment of its pathway.
Identifiers like sutt:SUTMEG_20870 are KEGG genes, often of other species, which seem to stand in for this genome's matching genes.

reaction | equation | compartment | EC | gene rule | PMID
Fumarate Hydratase | L-Malate <=> Fumarate + H2O | cytosol | 4.2.1.2 | sutt:SUTMEG_20870 or sutt:SUTMEG_06890 | -
Complex_II | Succinate + Q <=> QH2 + Fumarate | cytosol | 1.3.5.1 | sutt:SUTMEG_09610 or acel:acsn021_35790 or she:Shewmr4_0808 or izh:FEM41_08625 or sutt:SUTMEG_13320 or sutt:SUTMEG_15430 or amt:Amet_3009 or sutt:SUTMEG_14210 or sutt:SUTMEG_10300 or hyn:F9K07_18770 or aoe:Clos_0390 or sutt:SUTMEG_14100 or sutt:SUTMEG_12200 or spl:Spea_0340 or geb:GM18_3822 or sutt:SUTMEG_06560 or sja:SJ2017_1583 or bgj:AWC36_04695 or sutt:SUTMEG_05110 or smai:EXU30_11795 or ele:Elen_0172 or sutt:SUTMEG_18980 or suls:Sdiek1_0400 or sutt:SUTMEG_08300 or sutt:SUTMEG_10690 or gem:GM21_4127 or pxv:FXF36_03685 or sutk:FG381_02345 or dap:Dacet_2168 or sutt:SUTMEG_18340 or cace:CACET_c33740 or sutt:SUTMEG_20710 or sutt:SUTMEG_14060 or sutt:SUTMEG_05210 or sutt:SUTMEG_08730 or fpr:FP2_16180 or dsy:DSY3139 or sutk:FG381_01465 or sutt:SUTMEG_12840 or sutt:SUTMEG_18970 or ele:Elen_0288 or scd:Spica_2431 or fva:FV113G1_13620 | -
Malate Dehydrogenase (Nad) | NAD + L-Malate <=> NADH + Oxaloacetate + H+ | cytosol | 1.1.1.299, 1.1.1.37 | sutt:SUTMEG_18370 or sutt:SUTMEG_16530 | -
Citrate Synthase | H2O + Acetyl-CoA + Oxaloacetate => Citrate + CoA + H+ | cytosol | 2.3.3.1, 2.3.3.16, 2.3.3.3 | sutt:SUTMEG_18360 | -

Genes: sutt:SUTMEG_20870, sutt:SUTMEG_06890, sutt:SUTMEG_09610, acel:acsn021_35790, she:Shewmr4_0808, izh:FEM41_08625, sutt:SUTMEG_13320, sutt:SUTMEG_15430, amt:Amet_3009, sutt:SUTMEG_14210, sutt:SUTMEG_10300, hyn:F9K07_18770, aoe:Clos_0390, sutt:SUTMEG_14100, sutt:SUTMEG_12200, spl:Spea_0340, geb:GM18_3822, sutt:SUTMEG_06560, sja:SJ2017_1583, bgj:AWC36_04695, sutt:SUTMEG_05110, smai:EXU30_11795, ele:Elen_0172, sutt:SUTMEG_18980, suls:Sdiek1_0400, sutt:SUTMEG_08300, sutt:SUTMEG_10690, gem:GM21_4127, pxv:FXF36_03685, sutk:FG381_02345, dap:Dacet_2168, sutt:SUTMEG_18340, cace:CACET_c33740, sutt:SUTMEG_20710, sutt:SUTMEG_14060, sutt:SUTMEG_05210, sutt:SUTMEG_08730, fpr:FP2_16180, dsy:DSY3139, sutk:FG381_01465, sutt:SUTMEG_12840, sutt:SUTMEG_18970, ele:Elen_0288, scd:Spica_2431, fva:FV113G1_13620, sutt:SUTMEG_18360, sutt:SUTMEG_18370, sutt:SUTMEG_16530